Pathway: Streptomycin biosynthesis - Fusobacterium polymorphum
KEGG pathway fpol00521
Organism: Fusobacterium polymorphum (Prokaryotes > Bacteria > Fusobacteriota > Fusobacterium)
Derived from the reference map by orthology, which does not show that the pathway is active here.
Class: Metabolism > Biosynthesis of other secondary metabolites

[dTDP-L-Rha biosynthesis, Glc-1P => dTDP-L-Rha (module M00793, partly present)]
1) D-Glucose 1-phosphate => dTDP-glucose. Reaction R02328. No gene is listed for this step.
2) dTDP-glucose => dTDP-4-oxo-6-deoxy-D-glucose. dTDP-glucose <=> dTDP-4-oxo-6-deoxy-D-glucose + H2O (R06513, EC 4.2.1.46). Catalysed by dTDP-glucose 4,6-dehydratase: rffG_2 (ERS445057_00390), ERS445057_00889.
3) dTDP-4-oxo-6-deoxy-D-glucose <=> dTDP-4-dehydro-beta-L-rhamnose (R06514, EC 5.1.3.13). Catalysed by dTDP-4-dehydrorhamnose 3,5-epimerase: rfbC (ERS445057_00364).
4) dTDP-4-dehydro-beta-L-rhamnose => dTDP-L-rhamnose. dTDP-L-rhamnose + NADP+ <=> dTDP-4-dehydro-beta-L-rhamnose + NADPH + H+ (R02777, EC 1.1.1.133). Catalysed by dTDP-4-dehydrorhamnose reductase: rmlD (ERS445057_00365).

[Further reactions]
* D-Glucose 1-phosphate <=> D-Glucose 6-phosphate (R08639, EC 5.4.2.2). Catalysed by phosphoglucomutase: pgcA (ERS445057_01690).
* D-Glucose => D-Glucose 6-phosphate. ATP + D-Glucose <=> ADP + D-Glucose 6-phosphate (R00299, EC 2.7.1.2). Catalysed by glucokinase: glcK (ERS445057_01030).
